Metabolic network bigg_STM_v1_0 of Salmonella typhimurium (strain LT2 / SGSC1412 / ATCC 700720): one group of reactions.

- H(+) (translocated) <=> H(+) [periplasmic space]
- H(+) (translocated) <=> H(+) [extracellular region]
- H(+) (translocated) <=> H(+) [cytoplasm]
- Glycolate oxidase (GLYCTO2): ubiquinone-8 + glycolate => ubiquinol-8 + glyoxylate [cytoplasm]. Genes: STM1620
- Glycolate oxidase (GLYCTO4): 2-demethylmenaquinone-8 + glycolate => 2-demethylmenaquinol-8 + glyoxylate [cytoplasm]. Genes: STM1620
- Hydrogen sulfide oxidation (H2SO): hydrogen sulfide + 2 O2 => H(+) + sulfate [cytoplasm]
- Heptosyltransferase III (LPS core synthesis) (HEPT3): ADP-L-glycero-beta-D-manno-heptose + phospho-heptosyl-heptosyl-Kdo2-lipidA => ADP + H(+) + inner core oligosaccharide-lipid A [cytoplasm]. Genes: rfaQ
- Core oligosaccharide lipid A:hexadecanoate transferase (n-C16:0) (extracellular membrane) (LIPAHT2ex): hexadecanoate + Core oligosaccharide lipid A => hepta-acylated core oligosaccharide lipid A + 3 H(+) + H2O [extracellular region]. Genes: pagP
- Lysophospholipase L1 (2-acylglycerophosphotidate, n-C16:1) (periplasm) (LPLIPAL1A161pp): 1-hexadec-9-enoyl-sn-glycerol 3-phosphate + H2O => (9Z)-hexadecenoate + sn-glycerol 3-phosphate [periplasmic space]. Genes: tesA
- Lysophospholipase L1 (2-acylglycerophosphotidate, n-C18:1) (periplasm) (LPLIPAL1A181pp): 1-(11E-octadecenoyl)-sn-glycero-3-phosphate + H2O => (9Z)-octadecenoate + sn-glycerol 3-phosphate + H(+) [periplasmic space]. Genes: tesA
- Lysophospholipase L1 (2-acylglycerophosphoethanolamine, n-C12:0) (periplasm) (LPLIPAL1E120pp): PE(12:0/0:0) + H2O => glycerophosphatidylethanolamine + H(+) + dodecanoate [periplasmic space]. Genes: tesA
- Lysophospholipase L1 (2-acylglycerophosphoethanolamine, n-C14:0) (periplasm) (LPLIPAL1E140pp): 1-tetradecanoyl-sn-glycero-3-phosphoethanolamine + H2O => glycerophosphatidylethanolamine + H(+) + tetradecanoate [periplasmic space]. Genes: tesA
- Lysophospholipase L1 (2-acylglycerophosphoethanolamine, n-C14:1) (periplasm) (LPLIPAL1E141pp): 1-Acyl-sn-glycero-3-phosphoethanolamine (n-C14:1) + H2O => (9E)-tetradecenoic acid + glycerophosphatidylethanolamine + H(+) [periplasmic space]. Genes: tesA
- Lysophospholipase L1 (2-acylglycerophosphoethanolamine, n-C16:0) (periplasm) (LPLIPAL1E160pp): 1-hexadecanoyl-sn-glycero-3-phosphoethanolamine + H2O => hexadecanoate + glycerophosphatidylethanolamine + H(+) [periplasmic space]. Genes: tesA
- Lysophospholipase L1 (2-acylglycerophosphoethanolamine, n-C16:1) (periplasm) (LPLIPAL1E161pp): a 1-acyl-sn-glycero-3-phosphoethanolamine (n-C16:1) + H2O => (9Z)-hexadecenoate + glycerophosphatidylethanolamine + H(+) [periplasmic space]. Genes: tesA
- Lysophospholipase L1 (2-acylglycerophosphoethanolamine, n-C18:1) (periplasm) (LPLIPAL1E181pp): 1-Oleoylglycerophosphoethanolamine (Delta 9) + H2O => glycerophosphatidylethanolamine + (9Z)-octadecenoate + H(+) [periplasmic space]. Genes: tesA
- Lysophospholipase L1 (2-acylglycerophosphoglycerol, n-C14:0) (periplasm) (LPLIPAL1G140pp): 1-tetradecanoyl-sn-glycero-3-phospho-(1'-sn-glycerol) + H2O => sn-glycero-3-phospho-(1'-rac-glycerol) + H(+) + tetradecanoate [periplasmic space]. Genes: tesA
- Lysophospholipase L1 (2-acylglycerophosphoglycerol, n-C14:1) (periplasm) (LPLIPAL1G141pp): 1-Acyl-sn-glycero-3-phosphoglycerol (n-C14:1) + H2O => sn-glycero-3-phospho-(1'-rac-glycerol) + (9E)-tetradecenoic acid + H(+) [periplasmic space]. Genes: tesA
- Lysophospholipase L1 (2-acylglycerophosphoglycerol, n-C16:0) (periplasm) (LPLIPAL1G160pp): 1-hexadecanoyl-sn-glycero-3-phospho-(1'-sn-glycerol) + H2O => hexadecanoate + sn-glycero-3-phospho-(1'-rac-glycerol) + H(+) [periplasmic space]. Genes: tesA
- Lysophospholipase L1 (2-acylglycerophosphoglycerol, n-C16:1) (periplasm) (LPLIPAL1G161pp): PG(16:1(9Z)/0:0) + H2O => sn-glycero-3-phospho-(1'-rac-glycerol) + (9Z)-hexadecenoate + 2 H(+) [periplasmic space]. Genes: tesA
- Lysophospholipase L1 (2-acylglycerophosphoglycerol, n-C18:0) (periplasm) (LPLIPAL1G180pp): 1-octadecanoyl-sn-glycero-3-phospho-(1'-sn-glycerol) + H2O => sn-glycero-3-phospho-(1'-rac-glycerol) + H(+) + octadecanoate [periplasmic space]. Genes: tesA
- Lysophospholipase L1 (2-acylglycerophosphoglycerol, n-C18:1) (periplasm) (LPLIPAL1G181pp): 1-Acyl-sn-glycero-3-phosphoglycerol (n-C18:1) + H2O => sn-glycero-3-phospho-(1'-rac-glycerol) + (9Z)-octadecenoate + H(+) [periplasmic space]. Genes: tesA
- Lysophospholipase L2 (2-acylglycerophosphotidate, n-C16:1) (LPLIPAL2A161): 2-hexadec-9-enoyl-sn-glycerol 3-phosphate + H2O => (9Z)-hexadecenoate + sn-glycerol 3-phosphate [cytoplasm]. Genes: pldB
- Lysophospholipase L2 (2-acylglycerophosphotidate, n-C18:1) (LPLIPAL2A181): 2-octadec-11-enoyl-sn-glycerol 3-phosphate + H2O => (9Z)-octadecenoate + sn-glycerol 3-phosphate [cytoplasm]. Genes: pldB
- Lysophospholipase L2 (acyltransferase, 2-acyl-glycerophosphoethanolamine, n-C12:0) (LPLIPAL2ATE120): dilauroyl phosphatidylglycerol + 2-dodecanoyl-sn-glycero-3-phosphoethanolamine => glycerophosphatidylethanolamine + Acyl phosphatidylglycerol (n-C12:0) + H(+) [cytoplasm]. Genes: pldB
- Lysophospholipase L2 (acyltransferase, 2-acyl-glycerophosphoethanolamine, n-C14:0) (LPLIPAL2ATE140): Phosphatidylglycerol (ditetradecanoyl, n-C14:0) + PE(0:0/14:0) => glycerophosphatidylethanolamine + Acyl phosphatidylglycerol (n-C14:0) [cytoplasm]. Genes: pldB
- Lysophospholipase L2 (acyltransferase, 2-acyl-glycerophosphoethanolamine, n-C14:1) (LPLIPAL2ATE141): 2-Acyl-sn-glycero-3-phosphoethanolamine (n-C14:1) + Phosphatidylglycerol (ditetradec-7-enoyl, n-C14:1) => glycerophosphatidylethanolamine + Acyl phosphatidylglycerol (n-C14:1) [cytoplasm]. Genes: pldB
- Lysophospholipase L2 (acyltransferase, 2-acyl-glycerophosphoethanolamine, n-C16:0) (LPLIPAL2ATE160): dipalmitoyl phosphatidylglycerol + 2-hexadecanoyl-sn-glycero-3-phosphoethanolamine => glycerophosphatidylethanolamine + Acyl phosphatidylglycerol (n-C16:0) + H(+) [cytoplasm]. Genes: pldB
- Lysophospholipase L2 (acyltransferase, 2-acyl-glycerophosphoethanolamine, n-C16:1) (LPLIPAL2ATE161): 2-Acyl-sn-glycero-3-phosphoethanolamine (n-C16:1) + Phosphatidylglycerol (dihexadec-9-enoyl, n-C16:1) => glycerophosphatidylethanolamine + Acyl phosphatidylglycerol (n-C16:1) [cytoplasm]. Genes: pldB
- Lysophospholipase L2 (acyltransferase, 2-acyl-glycerophosphoethanolamine, n-C18:0) (LPLIPAL2ATE180): distearoyl phosphatidylglycerol + 2-octadecanoyl-sn-glycero-3-phosphoethanolamine zwitterion => glycerophosphatidylethanolamine + Acyl phosphatidylglycerol (n-C18:0) + H(+) [cytoplasm]. Genes: pldB
- Lysophospholipase L2 (acyltransferase, 2-acyl-glycerophosphoethanolamine, n-C18:1) (LPLIPAL2ATE181): 2-Acyl-sn-glycero-3-phosphoethanolamine (n-C18:1) + Phosphatidylglycerol (dioctadec-11-enoyl, n-C18:1) => glycerophosphatidylethanolamine + Acyl phosphatidylglycerol (n-C18:1) [cytoplasm]. Genes: pldB
- Lysophospholipase L2 (acyltransferase, 2-acyl-glycerophosphoglycerol, n-C12:0) (LPLIPAL2ATG120): dilauroyl phosphatidylglycerol + 2-Acyl-sn-glycero-3-phosphoglycerol (n-C12:0) => sn-glycero-3-phospho-(1'-rac-glycerol) + Acyl phosphatidylglycerol (n-C12:0) [cytoplasm]. Genes: pldB
- Lysophospholipase L2 (acyltransferase, 2-acyl-glycerophosphoglycerol, n-C14:0) (LPLIPAL2ATG140): 2-tetradecanoyl-sn-glycero-3-phospho-(1'-sn-glycerol) + Phosphatidylglycerol (ditetradecanoyl, n-C14:0) => sn-glycero-3-phospho-(1'-rac-glycerol) + Acyl phosphatidylglycerol (n-C14:0) [cytoplasm]. Genes: pldB
- Lysophospholipase L2 (acyltransferase, 2-acyl-glycerophosphoglycerol, n-C14:1) (LPLIPAL2ATG141): Phosphatidylglycerol (ditetradec-7-enoyl, n-C14:1) + 2-Acyl-sn-glycero-3-phosphoglycerol (n-C14:1) => sn-glycero-3-phospho-(1'-rac-glycerol) + Acyl phosphatidylglycerol (n-C14:1) [cytoplasm]. Genes: pldB
- Lysophospholipase L2 (acyltransferase, 2-acyl-glycerophosphoglycerol, n-C16:0) (LPLIPAL2ATG160): 2-hexadecanoyl-sn-glycero-3-phospho-(1'-sn-glycerol) + dipalmitoyl phosphatidylglycerol => sn-glycero-3-phospho-(1'-rac-glycerol) + Acyl phosphatidylglycerol (n-C16:0) [cytoplasm]. Genes: pldB
- Lysophospholipase L2 (acyltransferase, 2-acyl-glycerophosphoglycerol, n-C16:1) (LPLIPAL2ATG161): 2-Acyl-sn-glycero-3-phosphoglycerol (n-C16:1) + Phosphatidylglycerol (dihexadec-9-enoyl, n-C16:1) => sn-glycero-3-phospho-(1'-rac-glycerol) + Acyl phosphatidylglycerol (n-C16:1) [cytoplasm]. Genes: pldB
- Lysophospholipase L2 (acyltransferase, 2-acyl-glycerophosphoglycerol, n-C18:0) (LPLIPAL2ATG180): distearoyl phosphatidylglycerol + 2-Acyl-sn-glycero-3-phosphoglycerol (n-C18:0) => sn-glycero-3-phospho-(1'-rac-glycerol) + Acyl phosphatidylglycerol (n-C18:0) [cytoplasm]. Genes: pldB
- Lysophospholipase L2 (acyltransferase, 2-acyl-glycerophosphoglycerol, n-C18:1) (LPLIPAL2ATG181): 2-Acyl-sn-glycero-3-phosphoglycerol (n-C18:1) + Phosphatidylglycerol (dioctadec-11-enoyl, n-C18:1) => sn-glycero-3-phospho-(1'-rac-glycerol) + Acyl phosphatidylglycerol (n-C18:1) [cytoplasm]. Genes: pldB
- Lysophospholipase L2 (2-acylglycerophosphoethanolamine, n-C12:0) (LPLIPAL2E120): 2-dodecanoyl-sn-glycero-3-phosphoethanolamine + H2O => glycerophosphatidylethanolamine + H(+) + dodecanoate [cytoplasm]. Genes: pldB
- Lysophospholipase L2 (2-acylglycerophosphoethanolamine, n-C14:0) (LPLIPAL2E140): PE(0:0/14:0) + H2O => glycerophosphatidylethanolamine + H(+) + tetradecanoate [cytoplasm]. Genes: pldB
- Lysophospholipase L2 (2-acylglycerophosphoethanolamine, n-C14:1) (LPLIPAL2E141): 2-Acyl-sn-glycero-3-phosphoethanolamine (n-C14:1) + H2O => (9E)-tetradecenoic acid + glycerophosphatidylethanolamine + H(+) [cytoplasm]. Genes: pldB
- Lysophospholipase L2 (2-acylglycerophosphoethanolamine, n-C16:1) (LPLIPAL2E161): 2-Acyl-sn-glycero-3-phosphoethanolamine (n-C16:1) + H2O => (9Z)-hexadecenoate + glycerophosphatidylethanolamine [cytoplasm]. Genes: pldB
- Lysophospholipase L2 (2-acylglycerophosphoethanolamine, n-C18:1) (LPLIPAL2E181): 2-Acyl-sn-glycero-3-phosphoethanolamine (n-C18:1) + H2O => glycerophosphatidylethanolamine + (9Z)-octadecenoate + H(+) [cytoplasm]. Genes: pldB
- Lysophospholipase L2 (2-acylglycerophosphoglycerol, n-C12:0) (LPLIPAL2G120): 2-Acyl-sn-glycero-3-phosphoglycerol (n-C12:0) + H2O => sn-glycero-3-phospho-(1'-rac-glycerol) + dodecanoate [cytoplasm]. Genes: pldB
- Lysophospholipase L2 (2-acylglycerophosphoglycerol, n-C14:0) (LPLIPAL2G140): 2-tetradecanoyl-sn-glycero-3-phospho-(1'-sn-glycerol) + H2O => sn-glycero-3-phospho-(1'-rac-glycerol) + tetradecanoate [cytoplasm]. Genes: pldB
- Lysophospholipase L2 (2-acylglycerophosphoglycerol, n-C14:1) (LPLIPAL2G141): 2-Acyl-sn-glycero-3-phosphoglycerol (n-C14:1) + H2O => sn-glycero-3-phospho-(1'-rac-glycerol) + (9E)-tetradecenoic acid + H(+) [cytoplasm]. Genes: pldB
- Lysophospholipase L2 (2-acylglycerophosphoglycerol, n-C16:0) (LPLIPAL2G160): 2-hexadecanoyl-sn-glycero-3-phospho-(1'-sn-glycerol) + H2O => hexadecanoate + sn-glycero-3-phospho-(1'-rac-glycerol) [cytoplasm]. Genes: pldB
- Lysophospholipase L2 (2-acylglycerophosphoglycerol, n-C16:1) (LPLIPAL2G161): 2-Acyl-sn-glycero-3-phosphoglycerol (n-C16:1) + H2O => sn-glycero-3-phospho-(1'-rac-glycerol) + (9Z)-hexadecenoate [cytoplasm]. Genes: pldB
- Lysophospholipase L2 (2-acylglycerophosphoglycerol, n-C18:0) (LPLIPAL2G180): 2-Acyl-sn-glycero-3-phosphoglycerol (n-C18:0) + H2O => sn-glycero-3-phospho-(1'-rac-glycerol) + octadecanoate [cytoplasm]. Genes: pldB
- Lysophospholipase L2 (2-acylglycerophosphoglycerol, n-C18:1) (LPLIPAL2G181): 2-Acyl-sn-glycero-3-phosphoglycerol (n-C18:1) + H2O => sn-glycero-3-phospho-(1'-rac-glycerol) + (9Z)-octadecenoate + H(+) [cytoplasm]. Genes: pldB
- L,D-transpeptidase (MUREINLPPTP): Two linked disacharide pentapeptide murein units (uncrosslinked, middle of chain) + Lipoprotein => D-alanine + Braun lipoprotein conjugated with murein [periplasmic space]. Genes: ybiS or ynhG or ycfS
- N-acetylornithine deacetylase (NACODA): N-acetyl-L-glutamate 5-semialdehyde + H2O => L-glutamate 5-semialdehyde + acetate [cytoplasm]. Genes: argE
- N Formimino L glutamate formiminohydrolase (NFLGLNH): N-Formimino-L-glutamate + H2O => formamide + L-glutamate [cytoplasm]. Genes: hutG
- O-antigen 4 polymerase with long chain (OA4L_ST): 25 Undecaprenyl diphosphate galactose-rhamnose-mannose-abequose => 24 undecaprenyl diphosphate + OA ST [periplasmic space]. Genes: rfc and wzzB
- O-antigen 4 polymerase with very long chain (OA4VL_ST): 100 Undecaprenyl diphosphate galactose-rhamnose-mannose-abequose => 99 undecaprenyl diphosphate + OA ST [periplasmic space]. Genes: fepE and rfc
- O-antigen 5 polymerase with long chain (OA5L_ST): 25 Undecaprenyl diphosphate galactose-rhamnose-mannose-abequose-acetyl => 24 undecaprenyl diphosphate + OA ST [periplasmic space]. Genes: rfc and wzzB
- O-antigen 5 polymerase with very long chain (OA5VL_ST): 100 Undecaprenyl diphosphate galactose-rhamnose-mannose-abequose-acetyl => 99 undecaprenyl diphosphate + OA ST [periplasmic space]. Genes: fepE and rfc
- Abequosyl transferase (UDCPAT): Undecaprenyl diphosphate galactose-rhamnose-mannose + CDP-abequose => CDP + Undecaprenyl diphosphate galactose-rhamnose-mannose-abequose [cytoplasm]. Genes: rfbV
- O antigen polymerase 10 periplasm (OAP10pp): Undecaprenyl-diphosphate-galactose-rhamnose-mannose-abequose + Undecaprenyl-diphosphate-O-antigene-10x => undecaprenyl diphosphate + Undecaprenyl-diphosphate-O-antigene-11x [periplasmic space]. Genes: rfc
- O antigen polymerase 11 periplasm (OAP11pp): Undecaprenyl-diphosphate-galactose-rhamnose-mannose-abequose + Undecaprenyl-diphosphate-O-antigene-11x => undecaprenyl diphosphate + Undecaprenyl-diphosphate-O-antigene-12x [periplasmic space]. Genes: rfc
- O antigen polymerase 12 periplasm (OAP12pp): Undecaprenyl-diphosphate-galactose-rhamnose-mannose-abequose + Undecaprenyl-diphosphate-O-antigene-12x => undecaprenyl diphosphate + Undecaprenyl-diphosphate-O-antigene-13x [periplasmic space]. Genes: rfc
- O antigen polymerase 13 periplasm (OAP13pp): Undecaprenyl-diphosphate-galactose-rhamnose-mannose-abequose + Undecaprenyl-diphosphate-O-antigene-13x => undecaprenyl diphosphate + Undecaprenyl-diphosphate-O-antigene-14x [periplasmic space]. Genes: rfc
- O antigen polymerase 14 periplasm (OAP14pp): Undecaprenyl-diphosphate-galactose-rhamnose-mannose-abequose + Undecaprenyl-diphosphate-O-antigene-14x => undecaprenyl diphosphate + Undecaprenyl-diphosphate-O-antigene-15x [periplasmic space]. Genes: rfc
- O antigen polymerase 15 periplasm (OAP15pp): Undecaprenyl-diphosphate-galactose-rhamnose-mannose-abequose + Undecaprenyl-diphosphate-O-antigene-15x => undecaprenyl diphosphate + Undecaprenyl-diphosphate-O-antigene-16x [periplasmic space]. Genes: rfc
- O antigen polymerase 16 periplasm (OAP16pp): Undecaprenyl-diphosphate-galactose-rhamnose-mannose-abequose + Undecaprenyl-diphosphate-O-antigene-16x => undecaprenyl diphosphate + Undecaprenyl-diphosphate-O-antigene-17x [periplasmic space]. Genes: rfc
- O antigen polymerase 17 periplasm (OAP17pp): Undecaprenyl-diphosphate-galactose-rhamnose-mannose-abequose + Undecaprenyl-diphosphate-O-antigene-17x => undecaprenyl diphosphate + Undecaprenyl-diphosphate-O-antigene-18x [periplasmic space]. Genes: rfc
- O antigen polymerase 18 periplasm (OAP18pp): Undecaprenyl-diphosphate-galactose-rhamnose-mannose-abequose + Undecaprenyl-diphosphate-O-antigene-18x => undecaprenyl diphosphate + Undecaprenyl-diphosphate-O-antigene-19x [periplasmic space]. Genes: rfc
- O antigen polymerase 19 periplasm (OAP19pp): Undecaprenyl-diphosphate-galactose-rhamnose-mannose-abequose + Undecaprenyl-diphosphate-O-antigene-19x => undecaprenyl diphosphate + Undecaprenyl-diphosphate-O-antigene-20x [periplasmic space]. Genes: rfc
- O antigen polymerase 1 periplasm (OAP1pp): 2 Undecaprenyl-diphosphate-galactose-rhamnose-mannose-abequose => undecaprenyl diphosphate + Undecaprenyl-diphosphate-O-antigene-2x [periplasmic space]. Genes: rfc
- O antigen polymerase 2 periplasm (OAP2pp): Undecaprenyl-diphosphate-galactose-rhamnose-mannose-abequose + Undecaprenyl-diphosphate-O-antigene-2x => undecaprenyl diphosphate + Undecaprenyl-diphosphate-O-antigene-3x [periplasmic space]. Genes: rfc
- O antigen polymerase 3 periplasm (OAP3pp): Undecaprenyl-diphosphate-galactose-rhamnose-mannose-abequose + Undecaprenyl-diphosphate-O-antigene-3x => undecaprenyl diphosphate + Undecaprenyl-diphosphate-O-antigene-4x [periplasmic space]. Genes: rfc
- O antigen polymerase 4 periplasm (OAP4pp): Undecaprenyl-diphosphate-galactose-rhamnose-mannose-abequose + Undecaprenyl-diphosphate-O-antigene-4x => undecaprenyl diphosphate + Undecaprenyl-diphosphate-O-antigene-5x [periplasmic space]. Genes: rfc
- O antigen polymerase 5 periplasm (OAP5pp): Undecaprenyl-diphosphate-galactose-rhamnose-mannose-abequose + Undecaprenyl-diphosphate-O-antigene-5x => undecaprenyl diphosphate + Undecaprenyl-diphosphate-O-antigene-6x [periplasmic space]. Genes: rfc
- O antigen polymerase 6 periplasm (OAP6pp): Undecaprenyl-diphosphate-galactose-rhamnose-mannose-abequose + Undecaprenyl-diphosphate-O-antigene-6x => undecaprenyl diphosphate + Undecaprenyl-diphosphate-O-antigene-7x [periplasmic space]. Genes: rfc
- O antigen polymerase 7 periplasm (OAP7pp): Undecaprenyl-diphosphate-galactose-rhamnose-mannose-abequose + Undecaprenyl-diphosphate-O-antigene-7x => undecaprenyl diphosphate + Undecaprenyl-diphosphate-O-antigene-8x [periplasmic space]. Genes: rfc
- O antigen polymerase 8 periplasm (OAP8pp): Undecaprenyl-diphosphate-galactose-rhamnose-mannose-abequose + Undecaprenyl-diphosphate-O-antigene-8x => undecaprenyl diphosphate + Undecaprenyl-diphosphate-O-antigene-9x [periplasmic space]. Genes: rfc
- O antigen polymerase 9 periplasm (OAP9pp): Undecaprenyl-diphosphate-galactose-rhamnose-mannose-abequose + Undecaprenyl-diphosphate-O-antigene-9x => undecaprenyl diphosphate + Undecaprenyl-diphosphate-O-antigene-10x [periplasmic space]. Genes: rfc
- Galactosyltransferase LPS O antigen biosynthesis (OGLT): UDP-alpha-D-galactose + Undecaprenyl phosphate => UMP + Undecaprenyl-diphosphate-galactose [cytoplasm]. Genes: rfbP
- Mannosyl transferase (UDCPMT): GDP-alpha-D-mannose + Undecaprenyl diphosphate galactose-rhamnose => GDP + Undecaprenyl diphosphate galactose-rhamnose-mannose [cytoplasm]. Genes: rfbU
- Phosphatidate phosphatase (periplasmic, n-C14:0) (PAPA140pp): dimyristoyl phosphatidic acid + H2O => 1,2 ditetradecanoylglycerol + phosphate [periplasmic space]. Genes: pgpB
- Phosphatidate phosphatase (n-C14:0) (PAPA140): dimyristoyl phosphatidic acid + H2O => 1,2 ditetradecanoylglycerol + phosphate [cytoplasm]. Genes: pgpB
- Phosphatidate phosphatase (periplasmic, n-C18:0) (PAPA180pp): 3-(Phosphonooxy)-1,2-propanediyl dioctadecanoate + H2O => 2 H(+) + 1,2-dioctadecanoylglycerol + phosphate [periplasmic space]. Genes: pgpB
- Phosphatidate phosphatase (n-C18:0) (PAPA180): 3-(Phosphonooxy)-1,2-propanediyl dioctadecanoate + H2O => 2 H(+) + 1,2-dioctadecanoylglycerol + phosphate [cytoplasm]. Genes: pgpB
- Pyridoxine 5'-phosphate oxidase (anaerboic (PDX5PO2): NAD(+) + pyridoxine 5'-phosphate => NADH + pyridoxal 5'-phosphate + H(+) [cytoplasm]
- Pyridoxine 5'-phosphate synthase (PDX5PS): NAD(+) + 1-deoxy-D-xylulose 5-phosphate + 4-(phosphooxy)-L-threonine => NADH + CO2 + H(+) + pyridoxine 5'-phosphate + phosphate + 2 H2O [cytoplasm]. Genes: (STM0163 and pdxJ) or (pdxA and pdxJ)
- Phosphoethanolamine transferase (c-C16:1) (PETNT161pp): alpha-Kdo-(2->4)-alpha-Kdo-(2->6)-lipid A (E. coli) + Phosphatidylethanolamine (dihexadec-9enoyl, n-C16:1) => Phosphoethanolamine KDO(2)-lipid (A) + 1,2-Diacyl-sn-glycerol (dihexadec-9-enoyl, n-C16:1) [periplasmic space]. Genes: yhjW
- Phosphoethanolamine transferase (c-C16:1) (PETNT181pp): Phosphatidylethanolamine (dioctadec-11-enoyl, n-C18:1) + alpha-Kdo-(2->4)-alpha-Kdo-(2->6)-lipid A (E. coli) => Phosphoethanolamine KDO(2)-lipid (A) + 1,2-Diacyl-sn-glycerol (dioctadec-11-enoyl, n-C18:1) [periplasmic space]. Genes: yhjW
- Phosphatidylglycerol phosphate phosphatase (periplasm, n-C14:0) (PGPP140pp): Phosphatidylglycerophosphate (ditetradecanoyl, n-C14:0) + H2O => Phosphatidylglycerol (ditetradecanoyl, n-C14:0) + H(+) + phosphate [periplasmic space]. Genes: pgpB or pgpA
- Phosphatidylglycerol phosphate phosphatase (n-C14:0) (PGPP140): Phosphatidylglycerophosphate (ditetradecanoyl, n-C14:0) + H2O => Phosphatidylglycerol (ditetradecanoyl, n-C14:0) + H(+) + phosphate [cytoplasm]. Genes: pgpB or pgpA
- Phosphatidylglycerol phosphate phosphatase (periplasm, n-C14:1) (PGPP141pp): Phosphatidylglycerophosphate (ditetradec-7-enoyl, n-C14:1) + H2O => H(+) + Phosphatidylglycerol (ditetradec-7-enoyl, n-C14:1) + phosphate [periplasmic space]. Genes: pgpB or pgpA
- Phosphatidylglycerol phosphate phosphatase (n-C14:1) (PGPP141): Phosphatidylglycerophosphate (ditetradec-7-enoyl, n-C14:1) + H2O => H(+) + Phosphatidylglycerol (ditetradec-7-enoyl, n-C14:1) + phosphate [cytoplasm]. Genes: pgpB or pgpA
- Phosphatidylglycerol synthase (n-C14:0) (PGSA140): sn-glycerol 3-phosphate + CDP-1,2-ditetradecanoylglycerol => CMP + Phosphatidylglycerophosphate (ditetradecanoyl, n-C14:0) [cytoplasm]. Genes: pgsA
- Phosphatidylglycerol synthase (n-C14:1) (PGSA141): sn-glycerol 3-phosphate + CDP-1,2-ditetradec-7-enoylglycerol => CMP + Phosphatidylglycerophosphate (ditetradec-7-enoyl, n-C14:1) [cytoplasm]. Genes: pgsA
- Phospholipase A1 (phosphatidate, n-C16:1) (periplasm) (PLIPA1A161pp): 1,2-dihexadec-9-enoyl-sn-glycerol 3-phosphate + H2O => (9Z)-hexadecenoate + 2-hexadec-9-enoyl-sn-glycerol 3-phosphate [periplasmic space]. Genes: pldA
- Phospholipase A1 (phosphatidate, n-C18:1) (periplasm) (PLIPA1A181pp): 1,2-dioctadec-11-enoyl-sn-glycerol 3-phosphate + H2O => (9Z)-octadecenoate + 2-octadec-11-enoyl-sn-glycerol 3-phosphate [periplasmic space]. Genes: pldA
- Phospholipase A1 (phosphatidylethanolamine, n-C12:0) (periplasm) (PLIPA1E120pp): 1,2-didodecanoyl-sn-glycero-3-phosphoethanolamine + H2O => H(+) + 2-dodecanoyl-sn-glycero-3-phosphoethanolamine + dodecanoate [periplasmic space]. Genes: pldA
- Phospholipase A1 (phosphatidylethanolamine, n-C14:0) (periplasm) (PLIPA1E140pp): Phosphatidylethanolamine (ditetradecanoyl, n-C14:0) + H2O => H(+) + tetradecanoate + PE(0:0/14:0) [periplasmic space]. Genes: pldA
- Phospholipase A1 (phosphatidylethanolamine, n-C14:1) (periplasm) (PLIPA1E141pp): Phosphatidylethanolamine (ditetradec-7-enoyl, n-C14:1) + H2O => (9E)-tetradecenoic acid + 2-Acyl-sn-glycero-3-phosphoethanolamine (n-C14:1) + H(+) [periplasmic space]. Genes: pldA
- Phospholipase A1 (phosphatidylethanolamine, n-C16:1) (periplasm) (PLIPA1E161pp): Phosphatidylethanolamine (dihexadec-9enoyl, n-C16:1) + H2O => (9Z)-hexadecenoate + 2-Acyl-sn-glycero-3-phosphoethanolamine (n-C16:1) [periplasmic space]. Genes: pldA
- Phospholipase A1 (phosphatidylethanolamine, n-C18:1) (periplasm) (PLIPA1E181pp): Phosphatidylethanolamine (dioctadec-11-enoyl, n-C18:1) + H2O => (9Z)-octadecenoate + H(+) + 2-Acyl-sn-glycero-3-phosphoethanolamine (n-C18:1) [periplasmic space]. Genes: pldA
- Phospholipase A1 (phosphatidylglycerol, n-C12:0) (periplasm) (PLIPA1G120pp): dilauroyl phosphatidylglycerol + H2O => 2-Acyl-sn-glycero-3-phosphoglycerol (n-C12:0) + dodecanoate [periplasmic space]. Genes: pldA
- Phospholipase A1 (phosphatidylglycerol, n-C14:0) (periplasm) (PLIPA1G140pp): Phosphatidylglycerol (ditetradecanoyl, n-C14:0) + H2O => 2-tetradecanoyl-sn-glycero-3-phospho-(1'-sn-glycerol) + tetradecanoate [periplasmic space]. Genes: pldA
- Phospholipase A1 (phosphatidylglycerol, n-C14:1) (periplasm) (PLIPA1G141pp): Phosphatidylglycerol (ditetradec-7-enoyl, n-C14:1) + H2O => (9E)-tetradecenoic acid + H(+) + 2-Acyl-sn-glycero-3-phosphoglycerol (n-C14:1) [periplasmic space]. Genes: pldA
- Phospholipase A1 (phosphatidylglycerol, n-C16:0) (periplasm) (PLIPA1G160pp): dipalmitoyl phosphatidylglycerol + H2O => hexadecanoate + 2-hexadecanoyl-sn-glycero-3-phospho-(1'-sn-glycerol) [periplasmic space]. Genes: pldA
- Phospholipase A1 (phosphatidylglycerol, n-C16:1) (periplasm) (PLIPA1G161pp): Phosphatidylglycerol (dihexadec-9-enoyl, n-C16:1) + H2O => (9Z)-hexadecenoate + 2-Acyl-sn-glycero-3-phosphoglycerol (n-C16:1) [periplasmic space]. Genes: pldA
- Phospholipase A1 (phosphatidylglycerol, n-C18:0) (periplasm) (PLIPA1G180pp): distearoyl phosphatidylglycerol + H2O => octadecanoate + 2-Acyl-sn-glycero-3-phosphoglycerol (n-C18:0) [periplasmic space]. Genes: pldA
- Phospholipase A1 (phosphatidylglycerol, n-C18:1) (periplasm) (PLIPA1G181pp): Phosphatidylglycerol (dioctadec-11-enoyl, n-C18:1) + H2O => (9Z)-octadecenoate + H(+) + 2-Acyl-sn-glycero-3-phosphoglycerol (n-C18:1) [periplasmic space]. Genes: pldA
- Phospholipase A2 (phosphatidate, n-C16:1) (periplasm) (PLIPA2A161pp): 1,2-dihexadec-9-enoyl-sn-glycerol 3-phosphate + H2O => (9Z)-hexadecenoate + 1-hexadec-9-enoyl-sn-glycerol 3-phosphate [periplasmic space]. Genes: pldA
- Phospholipase A2 (phosphatidate, n-C18:1) (periplasm) (PLIPA2A181pp): 1,2-dioctadec-11-enoyl-sn-glycerol 3-phosphate + H2O => (9Z)-octadecenoate + 1-(11E-octadecenoyl)-sn-glycero-3-phosphate + 2 H(+) [periplasmic space]. Genes: pldA
- Phospholipase A2 (phosphatidylethanolamine, n-C12:0) (periplasm) (PLIPA2E120pp): 1,2-didodecanoyl-sn-glycero-3-phosphoethanolamine + H2O => PE(12:0/0:0) + H(+) + dodecanoate [periplasmic space]. Genes: pldA
- Phospholipase A2 (phosphatidylethanolamine, n-C14:0) (periplasm) (PLIPA2E140pp): Phosphatidylethanolamine (ditetradecanoyl, n-C14:0) + H2O => 1-tetradecanoyl-sn-glycero-3-phosphoethanolamine + H(+) + tetradecanoate [periplasmic space]. Genes: pldA
- Phospholipase A2 (phosphatidylethanolamine, n-C14:1) (periplasm) (PLIPA2E141pp): Phosphatidylethanolamine (ditetradec-7-enoyl, n-C14:1) + H2O => (9E)-tetradecenoic acid + H(+) + 1-Acyl-sn-glycero-3-phosphoethanolamine (n-C14:1) [periplasmic space]. Genes: pldA
- Phospholipase A2 (phosphatidylethanolamine, n-C16:0) (periplasm) (PLIPA2E160pp): 1,2-dihexadecanoyl-sn-glycero-3-phosphoethanolamine + H2O => hexadecanoate + H(+) + 1-hexadecanoyl-sn-glycero-3-phosphoethanolamine [periplasmic space]. Genes: pldA
- Phospholipase A2 (phosphatidylethanolamine, n-C16:1) (periplasm) (PLIPA2E161pp): Phosphatidylethanolamine (dihexadec-9enoyl, n-C16:1) + H2O => (9Z)-hexadecenoate + H(+) + a 1-acyl-sn-glycero-3-phosphoethanolamine (n-C16:1) [periplasmic space]. Genes: pldA
- Phospholipase A2 (phosphatidylethanolamine, n-C18:1) (periplasm) (PLIPA2E181pp): Phosphatidylethanolamine (dioctadec-11-enoyl, n-C18:1) + H2O => (9Z)-octadecenoate + H(+) + 1-Oleoylglycerophosphoethanolamine (Delta 9) [periplasmic space]. Genes: pldA

Group: reactions without an EC number (part 1 of 3)
